Pyridoxal 5'-phosphate salvage in Ascochyta rabiei

Class: Cofactor metabolism. Proteins placed by automatic annotation (unreviewed entries).

Sub-pathway: pyridoxal 5'-phosphate from pyridoxine 5'-phosphate
Step 1 of 1: pyridoxal 5'-phosphate synthase (EC 1.4.3.5). Genes: ST47_g2962 (A0A163IQR8)
  pyridoxine 5'-phosphate + O2 = pyridoxal 5'-phosphate + H2O2 [RHEA:15149]
  pyridoxamine 5'-phosphate + O2 + H2O = pyridoxal 5'-phosphate + H2O2 + NH4(+) [RHEA:15817]
